Organism: Medicago truncatula
Source: MapMan bin assignment (PLAZA 5.0)

Genes assigned to this bin (1):
- Medtr2g032130

MapMan bin: Vesicle trafficking > Golgi-ER retrograde trafficking > Coat protein I (COPI) coatomer machinery > coat protein complex > subunit epsilon
Identifier: 22.2.1.1.3
Parent bin: Vesicle trafficking > Golgi-ER retrograde trafficking > Coat protein I (COPI) coatomer machinery > coat protein complex
